Response to iron deficiency

Organism: Oryza sativa aus subgroup
Source: Plant Reactome R-OKA-9025714

Inferred computationally, by protein orthology, from the curated rice pathway; names of forms and residue numbers follow that pathway's proteins.

Parent pathway: Inorganic nutrients metabolism
Child pathways:
- Iron uptake and transport in root vascular system

Participating genes (sub-pathways included) (6): Os06t0566300-00, Os11t0134900-01, Os11t0135000-01, Os11t0135000-02, Os12t0132800-01, Os12t0133000-00